# Bacterial chemotaxis - Brucella pseudogrignonensis
KEGG pathway ops02030
Organism: Brucella pseudogrignonensis (Prokaryotes > Bacteria > Alphaproteobacteria > Brucella)
Genes are placed on KEGG's reference pathway by orthology. The organism may not use every step.
Class: Cellular Processes > Cell motility

Chemotaxis is the process by which cells sense chemical gradients in their environment and then move towards more favorable conditions. In chemotaxis, events at the receptors control autophosphorylation of the CheA histidine kinase, and the phosphohistidine is the substrate for the response regulator CheY, which catalyzes the transfer of the phosphoryl group to a conserved aspartate. The resulting CheY-P can interact with the switch mechanism in the motor. This interaction causes a change in behavior, such as in direction or speed of rotation of flagella.

[Interactions and regulation (reference wiring, genes placed by orthology)]
- The complex of A8A54_11720 [fliN] + A8A54_11730 [fliM] + A8A54_11715 [fliG] acts indirectly on the complex of A8A54_11735 [motA] + A8A54_11825 [motB].
- D-Ribose activates A8A54_10130 [rbsB] group (A8A54_10130 [rbsB], A8A54_12430 [rbsB], A8A54_14960 [rbsB], A8A54_15715 [rbsB], A8A54_16230 [rbsB], A8A54_16285 [rbsB], A8A54_20105 [rbsB], A8A54_22790 [rbsB]).
- Dipeptide activates A8A54_07480 [dppA]/A8A54_12955 [dppA]/A8A54_21985 [dppA].

[Genes]
- A8A54_10130: ABC transporter substrate-binding protein [K10439]
- A8A54_12430: ribose ABC transporter substrate-binding protein [K10439]
- A8A54_14960: ABC transporter substrate-binding protein [K10439]
- A8A54_15715: sugar ABC transporter substrate-binding protein [K10439]
- A8A54_16230: ABC transporter substrate-binding protein [K10439]
- A8A54_16285: LacI family transcriptional regulator [K10439]
- A8A54_20105: LacI family transcriptional regulator [K10439]
- A8A54_22790: sugar ABC transporter substrate-binding protein [K10439]
- A8A54_07480: peptide ABC transporter substrate-binding protein [K12368]
- A8A54_12955: peptide ABC transporter substrate-binding protein [K12368]
- A8A54_21985: peptide ABC transporter substrate-binding protein [K12368]
- A8A54_18490: chemotaxis protein CheB [K03412; EC 3.1.1.61, 3.5.1.44]
- A8A54_18495: chemotaxis protein CheR [K00575; EC 2.1.1.80]
- A8A54_11715: flagellar motor switch protein FliG [K02410]
- A8A54_11730: flagellar motor switch protein FliM [K02416]
- A8A54_11720: flagellar motor switch protein FliN [K02417]
- A8A54_11735: flagellar motor stator protein MotA [K02556]
- A8A54_11825: flagellar motor protein MotB [K02557]
